Clusters of the STRING functional association network
Organism: Herminiimonas arsenicoxydans
Each line gives the genes, then the name.

sbp (Sulfate-binding protein precursor (Sulfate starvation-induced protein ); cysT1 (Sulfate transport system permease protein CysT); cysW1 (Sulfate transport system permease protein CysW); cysA1 (Sulfate/thiosulfate import ATP-binding protein CysA (Sulfate-transport); HEAR1026 (Conserved hypothetical protein); HEAR1027 (Conserved hypothetical protein, putative sulfite oxidase); HEAR1185 (Putative Beta lactamase); HEAR1186 (Conserved hypothetical protein); HEAR1188 (Putative sulfite dehydrogenase SoxC precursor); HEAR1189 (Putative sulfite dehydrogenase cytochrome subunit SoxD); HEAR1191 (Putative sulfur oxidation protein SoxY); HEAR1192 (Putative sulfur oxidation protein SoxZ); HEAR1193 (Putative Cytochrome c SoxA); HEAR1194 (Putative cytochrome c (SoxX)); HEAR1195 (Putative sulfur oxidation protein SoxB); HEAR1196 (Putative Rhodanese-related sulfurtransferase); HEAR1197 (Putative SoxW family protein); HEAR1198 (Conserved hypothetical protein); cysI (Sulfite reductase); cysH (Phosphoadenosine phosphosulfate reductase); cysD (Sulfate adenylyltransferase); cysN (Sulfate adenylyltransferase subunit 1); cysP2 (Thiosulfate-binding protein precursor); cysT2 (Sulfate transport system permease protein); cysW2 (Sulfate transport system permease protein CysW); HEAR3342 (Putative molybdopterin oxidoreductase family protein); HEAR3343 (Putative iron-sulfur cluster ferredoxin); HEAR3344 (Putative DMSO reductase anchor subunit (DmsC)); HEAR3398 (Putative oxidoreductase FAD/NAD(P)-binding, putative sulfite reductase) -> Sulfur metabolism
sbp (Sulfate-binding protein precursor (Sulfate starvation-induced protein ); cysT1 (Sulfate transport system permease protein CysT); cysW1 (Sulfate transport system permease protein CysW); cysA1 (Sulfate/thiosulfate import ATP-binding protein CysA (Sulfate-transport); cysI (Sulfite reductase); cysH (Phosphoadenosine phosphosulfate reductase); cysD (Sulfate adenylyltransferase); cysN (Sulfate adenylyltransferase subunit 1); cysP2 (Thiosulfate-binding protein precursor); cysT2 (Sulfate transport system permease protein); cysW2 (Sulfate transport system permease protein CysW); HEAR3342 (Putative molybdopterin oxidoreductase family protein); HEAR3343 (Putative iron-sulfur cluster ferredoxin); HEAR3344 (Putative DMSO reductase anchor subunit (DmsC)); HEAR3398 (Putative oxidoreductase FAD/NAD(P)-binding, putative sulfite reductase) -> Sulfur metabolism
cysI (Sulfite reductase); cysH (Phosphoadenosine phosphosulfate reductase); cysD (Sulfate adenylyltransferase); cysN (Sulfate adenylyltransferase subunit 1); HEAR3398 (Putative oxidoreductase FAD/NAD(P)-binding, putative sulfite reductase) -> Sulfate reduction, and Sulfite reductase activity
sbp (Sulfate-binding protein precursor (Sulfate starvation-induced protein ); cysT1 (Sulfate transport system permease protein CysT); cysW1 (Sulfate transport system permease protein CysW); cysA1 (Sulfate/thiosulfate import ATP-binding protein CysA (Sulfate-transport); cysP2 (Thiosulfate-binding protein precursor); cysT2 (Sulfate transport system permease protein); cysW2 (Sulfate transport system permease protein CysW) -> ABC-type sulfate transporter activity, and Sulphate/thiosulphate-binding site
HEAR1026 (Conserved hypothetical protein); HEAR1027 (Conserved hypothetical protein, putative sulfite oxidase); HEAR1185 (Putative Beta lactamase); HEAR1186 (Conserved hypothetical protein); HEAR1188 (Putative sulfite dehydrogenase SoxC precursor); HEAR1189 (Putative sulfite dehydrogenase cytochrome subunit SoxD); HEAR1191 (Putative sulfur oxidation protein SoxY); HEAR1192 (Putative sulfur oxidation protein SoxZ); HEAR1193 (Putative Cytochrome c SoxA); HEAR1194 (Putative cytochrome c (SoxX)); HEAR1195 (Putative sulfur oxidation protein SoxB) -> Sulfur metabolism
HEAR1191 (Putative sulfur oxidation protein SoxY); HEAR1192 (Putative sulfur oxidation protein SoxZ); HEAR1193 (Putative Cytochrome c SoxA); HEAR1194 (Putative cytochrome c (SoxX)); HEAR1195 (Putative sulfur oxidation protein SoxB) -> Sulfur metabolism
HEAR0067 (Putative enzyme involved in biosynthesis of extracellular polysacchari); HEAR0068 (Conserved hypothetical protein CreA family); HEAR0069 (Putative permease); HEAR0154 (Putative Permease of the major facilitator superfamily); hupB (DNA-binding protein HU-beta (NS1) (HU-1)); HEAR2387 (Hypothetical protein); HEAR2388 (Conserved hypothetical protein); HEAR2389 (Putative S-adenosyl-L-methionine-dependent methyltransferase); cysB (HTH-type transcriptional regulator cysB (Cys regulon transcriptional a); HEAR2391 (Putative permease); HEAR2393 (Conserved hypothetical protein) -> Mostly uncharacterized, incl. Iron import into cell, and Histone-like DNA-binding protein, conserved site
fadD (Long-chain-fatty-acid--CoA ligase (Long-chain acyl-CoA synthetase)); HEAR1209 (Putative permease of the major facilitator superfamily); ppiB (Peptidyl-prolyl cis-trans isomerase B (rotamase B)); ppiA (Peptidyl-prolyl cis-trans isomerase B (PPIase B) (rotamase B)); sodB (Superoxide dismutase [Fe]); HEAR2603 (Hypothetical protein) -> Cyclophilin-like domain superfamily, and AMP-binding enzyme
HEAR2387 (Hypothetical protein); HEAR2388 (Conserved hypothetical protein); HEAR2389 (Putative S-adenosyl-L-methionine-dependent methyltransferase); cysB (HTH-type transcriptional regulator cysB (Cys regulon transcriptional a); HEAR2391 (Putative permease); HEAR2393 (Conserved hypothetical protein) -> Mixed, incl. HTH-type transcriptional regulator CysB, PBP2 domain, and Sulfite exporter TauE/SafE
HEAR0067 (Putative enzyme involved in biosynthesis of extracellular polysacchari); HEAR0068 (Conserved hypothetical protein CreA family); HEAR0069 (Putative permease); HEAR0154 (Putative Permease of the major facilitator superfamily); hupB (DNA-binding protein HU-beta (NS1) (HU-1)) -> Mixed, incl. Iron import into cell, and Histone-like DNA-binding protein, conserved site
lrp (Leucine-responsive regulatory protein); rocD (Ornithine aminotransferase (Ornithine--oxo-acid aminotransferase)); HEAR0123 (Conserved hypothetical protein, putative amidinotransferase); HEAR0196 (Putative metallopeptidase M61 family); HEAR0308 (Putative transcriptional regulator, MarR family); HEAR0309 (Conserved hypothetical protein); HEAR0310 (Conserved hypothetical protein, putative isoprenoid metabolism/transpo); HEAR0311 (Putative cytochrome b561); HEAR0752 (Putative lipase/esterase); HEAR0753 (Conserved hypothetical protein, putative lipoprotein); HEAR0756 (Putative nucleoside-diphosphate-sugar epimerase); HEAR1276 (Putative nucleotide phosphoribosyltransferase); HEAR1280 (Conserved hypothetical protein); HEAR1510 (Hypothetical protein); cybB (Cytochrome b561); HEAR1512 (Putative exonuclease, metallo-beta-lactamase family); HEAR1787 (Conserved hypothetical protein); HEAR1789 (Hypothetical protein); HEAR1853 (Conserved hypothetical protein, filamentous haemagglutinin-like); HEAR1854 (Putative hemolysin activation/secretion protein); HEAR1920 (Conserved hypothetical protein); rimO (Conserved hypothetical protein); HEAR1924 (Conserved hypothetical protein); HEAR2795 (Putative NUDIX hydrolase); HEAR2796 (Conserved hypothetical protein); HEAR2886 (Conserved hypothetical protein) -> Mostly uncharacterized, incl. Regulation of cell killing, and Prokaryotic cytochrome b561
HEAR0308 (Putative transcriptional regulator, MarR family); HEAR0309 (Conserved hypothetical protein); HEAR0310 (Conserved hypothetical protein, putative isoprenoid metabolism/transpo); HEAR0311 (Putative cytochrome b561); HEAR0756 (Putative nucleoside-diphosphate-sugar epimerase); HEAR1280 (Conserved hypothetical protein); HEAR1510 (Hypothetical protein); cybB (Cytochrome b561); HEAR1512 (Putative exonuclease, metallo-beta-lactamase family); HEAR1920 (Conserved hypothetical protein); rimO (Conserved hypothetical protein); HEAR1924 (Conserved hypothetical protein); HEAR2795 (Putative NUDIX hydrolase); HEAR2796 (Conserved hypothetical protein); HEAR2886 (Conserved hypothetical protein) -> Mixed, incl. Regulation of cell killing, and Prokaryotic cytochrome b561
HEAR0308 (Putative transcriptional regulator, MarR family); HEAR0309 (Conserved hypothetical protein); HEAR0310 (Conserved hypothetical protein, putative isoprenoid metabolism/transpo); HEAR0311 (Putative cytochrome b561); HEAR0756 (Putative nucleoside-diphosphate-sugar epimerase); HEAR1280 (Conserved hypothetical protein) -> Mixed, incl. Regulation of cell killing, and RmlD substrate binding domain
HEAR1920 (Conserved hypothetical protein); rimO (Conserved hypothetical protein); HEAR1924 (Conserved hypothetical protein); HEAR2795 (Putative NUDIX hydrolase); HEAR2796 (Conserved hypothetical protein) -> Mixed, incl. TRAM domain, and NUDIX domain
lrp (Leucine-responsive regulatory protein); rocD (Ornithine aminotransferase (Ornithine--oxo-acid aminotransferase)); HEAR0123 (Conserved hypothetical protein, putative amidinotransferase); HEAR0196 (Putative metallopeptidase M61 family); HEAR1276 (Putative nucleotide phosphoribosyltransferase); HEAR1787 (Conserved hypothetical protein); HEAR1789 (Hypothetical protein) -> Mixed, incl. Nucleotide salvage, and Peptidase M4/M1, CTD superfamily
sugE (Quaternary ammonium compound-resistance protein SugE); HEAR0239 (Putative OsmC-like protein); HEAR0689 (Putative DNA repair protein RadC); HEAR0690 (Hypothetical protein); HEAR0691 (Hypothetical protein); HEAR0692 (Hypothetical protein); HEAR1158 (Conserved hypothetical protein); HEAR2081 (Putative septum formation protein Maf); HEAR2082 (Uroporphyrin-III C/tetrapyrrole (Corrin/Porphyrin) methyltransferase); fkpB (FKBP-type peptidyl-prolyl cis-trans isomerase (rotamase)); radC (DNA repair protein RadC homolog); HEAR2471 (Putative transcriptional regulator); HEAR3097 (Putative Permease of the major facilitator superfamily) -> Mixed, incl. RadC-like JAB domain, and Maf-like protein
HEAR1158 (Conserved hypothetical protein); HEAR2081 (Putative septum formation protein Maf); HEAR2082 (Uroporphyrin-III C/tetrapyrrole (Corrin/Porphyrin) methyltransferase); fkpB (FKBP-type peptidyl-prolyl cis-trans isomerase (rotamase)); radC (DNA repair protein RadC homolog); HEAR2471 (Putative transcriptional regulator) -> Mixed, incl. Maf-like protein, and rRNA small subunit methyltransferase I
HEAR0222 (Acyl-CoA thioester hydrolase); HEAR0223 (ABC transporter, putative xenobiotic-transporting ATPase); HEAR0224 (Hypothetical protein); gltI (Glutamate/aspartate periplasmic binding protein precursor); gltJ (Glutamate/aspartate transport system permease protein gltJ); gltK (Glutamate/aspartate transport system permease protein gltK); gltL (Glutamate/aspartate transport ATP-binding protein gltL); HEAR0230 (Conserved hypothetical protein); msbA (Lipid A export ATP-binding/permease protein MsbA); HEAR1434 (Conserved hypothetical protein); HEAR1435 (Putative ABC-2 type transport system, permease component); HEAR1436 (ABC transporter, ATP-binding protein); HEAR1437 (Putative Metallo-beta-lactamase); HEAR1438 (Uncharacterized protein); HEAR1603 (Conserved hypothetical protein); gtrB2 (Glycosyl transferase, family 2); HEAR2323 (ABC transporter, putative nickel-or polyamine-transporting ATPase); HEAR2324 (ABC transporter, permease component); HEAR2325 (ABC transporter, permease component, putative nickel-transporting ATPa); HEAR2326 (ABC transporter, periplasmic substrate-binding protein); HEAR2357 (Putative ABC-2 type transporter, permease component); HEAR2358 (Putative ABC transport system, ATP-binding protein); HEAR2359 (Conserved hypothetical protein); HEAR2360 (Hypothetical protein); HEAR2361 (Putative Hsp20-like chaperone); HEAR2362 (Conserved hypothetical protein, putative zinc finger domain); cspD1 (Cold shock protein CspD); HEAR2537 (Conserved hypothetical protein); HEAR2539 (Conserved hypothetical protein); HEAR2540 (Hypothetical protein); HEAR2541 (Putative NADPH dehydrogenase); HEAR2542 (Putative nitroreductase); HEAR2590 (ABC-2 type transporter, permease); rbbA (ABC transporter, putative monosaccharide-transporting ATPase); HEAR2592 (Putative secretion protein HlyD); HEAR2594 (Conserved hypothetical protein); HEAR2595 (Conserved hypothetical protein, putative polysaccharide biosynthesis); HEAR2596 (Putative glycosyl transferase); HEAR2597 (Conserved hypothetical protein, putative glycosyltransferase); HEAR3073 (ABC transporter, permease component); HEAR3074 (ABCtransporter, ATPase component, putative sulfate-transporting); appF (Oligopeptide transport ATP-binding protein AppF); dppD (Dipeptide transport ATP-binding protein DppD); HEAR3292 (Putative dipeptide transport system permease protein DppC-like); HEAR3293 (Putative dipeptide transport system permease protein DppB-like); HEAR3294 (Putative periplasmic dipeptide transport protein (Dipeptide-binding pr); HEAR3296 (Hypothetical protein); copA3 (Copper-transporting P-type ATPase CopA (Protein CopA)); hmrR (HTH-type transcriptional regulator cueR (Copper efflux regulator) (Cop) -> Mixed, incl. ABC transporter-like, conserved site, and ATP-binding cassette (ABC) transporter complex
HEAR1434 (Conserved hypothetical protein); HEAR1435 (Putative ABC-2 type transport system, permease component); HEAR1436 (ABC transporter, ATP-binding protein); HEAR1437 (Putative Metallo-beta-lactamase); HEAR1438 (Uncharacterized protein); HEAR1603 (Conserved hypothetical protein); gtrB2 (Glycosyl transferase, family 2); HEAR2357 (Putative ABC-2 type transporter, permease component); HEAR2358 (Putative ABC transport system, ATP-binding protein); HEAR2359 (Conserved hypothetical protein); HEAR2360 (Hypothetical protein); HEAR2361 (Putative Hsp20-like chaperone); HEAR2362 (Conserved hypothetical protein, putative zinc finger domain); cspD1 (Cold shock protein CspD); HEAR2537 (Conserved hypothetical protein); HEAR2539 (Conserved hypothetical protein); HEAR2540 (Hypothetical protein); HEAR2541 (Putative NADPH dehydrogenase); HEAR2542 (Putative nitroreductase); HEAR2590 (ABC-2 type transporter, permease); rbbA (ABC transporter, putative monosaccharide-transporting ATPase); HEAR2592 (Putative secretion protein HlyD); HEAR2594 (Conserved hypothetical protein); HEAR2595 (Conserved hypothetical protein, putative polysaccharide biosynthesis); HEAR2596 (Putative glycosyl transferase); HEAR2597 (Conserved hypothetical protein, putative glycosyltransferase); HEAR3073 (ABC transporter, permease component); HEAR3074 (ABCtransporter, ATPase component, putative sulfate-transporting) -> Mixed, incl. ABC-2 transporter, and Polysaccharide metabolic process
HEAR1434 (Conserved hypothetical protein); HEAR1435 (Putative ABC-2 type transport system, permease component); HEAR1436 (ABC transporter, ATP-binding protein); HEAR1437 (Putative Metallo-beta-lactamase); HEAR1438 (Uncharacterized protein); HEAR1603 (Conserved hypothetical protein); gtrB2 (Glycosyl transferase, family 2); HEAR2357 (Putative ABC-2 type transporter, permease component); HEAR2358 (Putative ABC transport system, ATP-binding protein); HEAR2359 (Conserved hypothetical protein); HEAR2360 (Hypothetical protein); HEAR2361 (Putative Hsp20-like chaperone); HEAR2362 (Conserved hypothetical protein, putative zinc finger domain); cspD1 (Cold shock protein CspD); HEAR2590 (ABC-2 type transporter, permease); rbbA (ABC transporter, putative monosaccharide-transporting ATPase); HEAR2592 (Putative secretion protein HlyD); HEAR2594 (Conserved hypothetical protein); HEAR2595 (Conserved hypothetical protein, putative polysaccharide biosynthesis); HEAR2596 (Putative glycosyl transferase); HEAR2597 (Conserved hypothetical protein, putative glycosyltransferase); HEAR3073 (ABC transporter, permease component); HEAR3074 (ABCtransporter, ATPase component, putative sulfate-transporting) -> Mixed, incl. ABC-2 transporter, and Polysaccharide metabolic process
HEAR1434 (Conserved hypothetical protein); HEAR1435 (Putative ABC-2 type transport system, permease component); HEAR1436 (ABC transporter, ATP-binding protein); HEAR1437 (Putative Metallo-beta-lactamase); HEAR1438 (Uncharacterized protein); HEAR2357 (Putative ABC-2 type transporter, permease component); HEAR2358 (Putative ABC transport system, ATP-binding protein); HEAR2359 (Conserved hypothetical protein); HEAR2360 (Hypothetical protein); HEAR2361 (Putative Hsp20-like chaperone); HEAR2362 (Conserved hypothetical protein, putative zinc finger domain); cspD1 (Cold shock protein CspD); HEAR3073 (ABC transporter, permease component); HEAR3074 (ABCtransporter, ATPase component, putative sulfate-transporting) -> Mixed, incl. ABC-2 type transporter, and CS domain
HEAR2357 (Putative ABC-2 type transporter, permease component); HEAR2358 (Putative ABC transport system, ATP-binding protein); HEAR2359 (Conserved hypothetical protein); HEAR3073 (ABC transporter, permease component); HEAR3074 (ABCtransporter, ATPase component, putative sulfate-transporting) -> ABC-2 type transporter, and Electron transporter, transferring electrons within the cyclic electron transport pathway of photosynthesis activity
HEAR1434 (Conserved hypothetical protein); HEAR1435 (Putative ABC-2 type transport system, permease component); HEAR1436 (ABC transporter, ATP-binding protein); HEAR1437 (Putative Metallo-beta-lactamase); HEAR1438 (Uncharacterized protein) -> Mixed, incl. ABC-2 type transporter, and Metallo-beta-lactamase
HEAR2590 (ABC-2 type transporter, permease); rbbA (ABC transporter, putative monosaccharide-transporting ATPase); HEAR2592 (Putative secretion protein HlyD); HEAR2594 (Conserved hypothetical protein); HEAR2595 (Conserved hypothetical protein, putative polysaccharide biosynthesis); HEAR2596 (Putative glycosyl transferase); HEAR2597 (Conserved hypothetical protein, putative glycosyltransferase) -> Mixed, incl. ABC-2 family transporter protein, and Polysaccharide catabolic process
HEAR2537 (Conserved hypothetical protein); HEAR2539 (Conserved hypothetical protein); HEAR2540 (Hypothetical protein); HEAR2541 (Putative NADPH dehydrogenase); HEAR2542 (Putative nitroreductase) -> Mixed, incl. LTXXQ motif family protein, and NADPH dehydrogenase YqjM-like
HEAR0222 (Acyl-CoA thioester hydrolase); HEAR0223 (ABC transporter, putative xenobiotic-transporting ATPase); HEAR0224 (Hypothetical protein); gltI (Glutamate/aspartate periplasmic binding protein precursor); gltJ (Glutamate/aspartate transport system permease protein gltJ); gltK (Glutamate/aspartate transport system permease protein gltK); gltL (Glutamate/aspartate transport ATP-binding protein gltL); HEAR0230 (Conserved hypothetical protein); msbA (Lipid A export ATP-binding/permease protein MsbA); HEAR2323 (ABC transporter, putative nickel-or polyamine-transporting ATPase); HEAR2324 (ABC transporter, permease component); HEAR2325 (ABC transporter, permease component, putative nickel-transporting ATPa); HEAR2326 (ABC transporter, periplasmic substrate-binding protein); appF (Oligopeptide transport ATP-binding protein AppF); dppD (Dipeptide transport ATP-binding protein DppD); HEAR3292 (Putative dipeptide transport system permease protein DppC-like); HEAR3293 (Putative dipeptide transport system permease protein DppB-like); HEAR3294 (Putative periplasmic dipeptide transport protein (Dipeptide-binding pr); HEAR3296 (Hypothetical protein); copA3 (Copper-transporting P-type ATPase CopA (Protein CopA)); hmrR (HTH-type transcriptional regulator cueR (Copper efflux regulator) (Cop) -> Mixed, incl. MetI-like superfamily, and Oligopeptide/dipeptide ABC transporter, C-terminal
HEAR2323 (ABC transporter, putative nickel-or polyamine-transporting ATPase); HEAR2324 (ABC transporter, permease component); HEAR2325 (ABC transporter, permease component, putative nickel-transporting ATPa); HEAR2326 (ABC transporter, periplasmic substrate-binding protein); appF (Oligopeptide transport ATP-binding protein AppF); dppD (Dipeptide transport ATP-binding protein DppD); HEAR3292 (Putative dipeptide transport system permease protein DppC-like); HEAR3293 (Putative dipeptide transport system permease protein DppB-like); HEAR3294 (Putative periplasmic dipeptide transport protein (Dipeptide-binding pr); HEAR3296 (Hypothetical protein); copA3 (Copper-transporting P-type ATPase CopA (Protein CopA)); hmrR (HTH-type transcriptional regulator cueR (Copper efflux regulator) (Cop) -> Mixed, incl. Oligopeptide/dipeptide ABC transporter, C-terminal, and Solute-binding protein family 5
appF (Oligopeptide transport ATP-binding protein AppF); dppD (Dipeptide transport ATP-binding protein DppD); HEAR3292 (Putative dipeptide transport system permease protein DppC-like); HEAR3293 (Putative dipeptide transport system permease protein DppB-like); HEAR3294 (Putative periplasmic dipeptide transport protein (Dipeptide-binding pr) -> Oligopeptide/dipeptide ABC transporter, C-terminal, and Solute-binding protein family 5
miaA (tRNA dimethylallyltransferase); ftsH (Cell division protease); HEAR1259 (Conserved hypothetical protein); rlmN (Putative Fe-S-cluster redox enzyme); HEAR1262 (Conserved hypothetical protein); HEAR1263 (Conserved hypothetical protein); hisS (Histidine tRNA synthetase (Histidine--tRNA ligase) (HisRS)); HEAR1266 (Conserved hypothetical protein); hfq (Protein Hfq); hflX (GTP-binding protein HflX); hflK (Protein HflK); hflC (Protein HflC); HEAR3401 (Conserved hypothetical protein, putative membrane protease) -> Mixed, incl. Band 7 domain, and Tetratricopeptide repeats
miaA (tRNA dimethylallyltransferase); ftsH (Cell division protease); hfq (Protein Hfq); hflX (GTP-binding protein HflX); hflK (Protein HflK); hflC (Protein HflC) -> Mixed, incl. Band 7 domain, and LSM domain superfamily
HEAR0224 (Hypothetical protein); gltI (Glutamate/aspartate periplasmic binding protein precursor); gltJ (Glutamate/aspartate transport system permease protein gltJ); gltK (Glutamate/aspartate transport system permease protein gltK); gltL (Glutamate/aspartate transport ATP-binding protein gltL) -> Amino acid ABC transporter, permease protein, 3-TM domain, and Solute-binding protein family 3/N-terminal domain of MltF
dedA (Protein DedA); HEAR0481 (Putative phosphite transport system-binding protein PtxB precursor); HEAR0484 (Hypothetical protein); pstS1a (ABC-type phosphate transport system, periplasmic component); HEAR0487 (Conserved hypothetical protein); HEAR0488 (Putative ABC-type phosphate transport system, permease component); HEAR0489 (Putative ABC-type phosphate transport system, auxiliary and permease c); pstB1 (Phosphate import ATP-binding protein); HEAR0491 (Putative Phosphate uptake regulator PhoU); pstS1b (Phosphate-binding periplasmic protein precursor (PBP)); HEAR0618 (Conserved hypothetical protein); HEAR0656 (Putative ABC-type phosphonate transport system, periplasmic component); HEAR0824 (Putative ABC-type Phosphonate transport systems, permease component Ph); HEAR0825 (Putative ABC-type Phosphonate transport systems, permease component Ph); HEAR0826 (Putative ABC-type phosphonate transport system, ATPase component PhnC); HEAR0827 (Putative ABC-type phosphonate transport system, periplasmic component ); selD (Selenide, water dikinase (Selenophosphate synthetase) (Selenium donor ); HEAR0829 (Putative tRNA 2-selenouridine synthase); HEAR0831 (Putative transcriptional regulator); nspC (Carboxynorspermidine decarboxylase); HEAR0833 (Conserved hypothetical protein, saccharopine dehydrogenase family); HEAR0937 (Conserved hypothetical protein, putative ABC transporter); HEAR0938 (Conserved hypothetical protein, putative ABC transporter); HEAR1096 (Putative exopolyphosphatase Ppx); HEAR1097 (Putative DedA protein); HEAR1105 (Putative phosphohistidine phosphatase sixA); ppk (Polyphosphate kinase (Polyphosphoric acid kinase) (ATP-polyphosphate p); pstS2 (Phosphate-binding periplasmic protein precursor (PBP)); pstC2 (Phosphate transport system permease protein PstC); pstA2 (Phosphate transport system permease protein PstA); pstB2 (Phosphate import ATP-binding protein PstB); phoU2 (Phosphate transport system protein PhoU); HEAR1114 (Hypothetical protein); HEAR1704 (Conserved hypothetical protein, putative spermidine synthase); pit (Low-affinity inorganic phosphate transporter); HEAR2157 (Conserved hypothetical protein, putative phosphate transport regulator); HEAR2543 (Putative spermidine synthase); phnC (Phosphonates import ATP-binding protein PhnC); HEAR3212 (Phosphonate transport system substrate-binding protein precursor); HEAR3213 (Putative phosphonates transport system permease protein phnE-like); ptxD (Phosphonate dehydrogenase (NAD-dependent phosphite dehydrogenase)); HEAR3215 (Putative HTH-type transcriptional regulator protein PtxE-like); HEAR3402 (Putative polyphosphate kinase); HEAR3403 (Conserved hypothetical protein) -> Mixed, incl. Phosphate ion transport, and Organic phosphonate transport
